A KEGG organism pathway
Organism: Devosia rhizoryzae (Prokaryotes > Bacteria > Alphaproteobacteria > Devosia)
The steps and any description are KEGG's general ones. This genome's genes are matched to them by orthology.

Reactions
3-Hydroxy-L-kynurenine => 3-Hydroxyanthranilate. 3-Hydroxy-L-kynurenine + H2O <=> 3-Hydroxyanthranilate + L-Alanine (R02668, EC 3.7.1.3). Catalysed by kynureninase: JI748_07175.
3-Hydroxyanthranilate => Cinnavalininate. 2 3-Hydroxyanthranilate + 4 Oxygen <=> Cinnavalininate + 2 Superoxide + 2 Hydrogen peroxide + 2 H+ (R02670, EC 1.11.1.21). Catalysed by catalase-peroxidase: katG (JI748_03870).
Indole-3-acetaldehyde => Indole-3-acetate. Indole-3-acetaldehyde + NAD+ + H2O <=> Indole-3-acetate + NADH + H+ (R02678, EC 1.2.1.3). Catalysed by aldehyde dehydrogenase (NAD+): JI748_11740, JI748_12490.
L-Formylkynurenine => Formylanthranilate. L-Formylkynurenine + H2O <=> Formylanthranilate + L-Alanine (R03936, EC 3.7.1.3). Catalysed by kynureninase: JI748_07175.
L-Kynurenine => Anthranilate. L-Kynurenine + H2O <=> Anthranilate + L-Alanine (R00987, EC 3.7.1.3). Catalysed by kynureninase: JI748_07175.
2-Oxoadipate => Glutaryl-CoA. 2-Oxoadipate + CoA + NAD+ <=> Glutaryl-CoA + CO2 + NADH + H+ (R01933, EC 1.2.1.-). Catalysed by dihydrolipoyl dehydrogenase: JI748_01800, lpdA (JI748_06355); 2-oxoglutarate dehydrogenase E2 component (dihydrolipoamide succinyltransferase): odhB (JI748_01780).
Crotonoyl-CoA => (S)-3-Hydroxybutanoyl-CoA. (S)-3-Hydroxybutanoyl-CoA <=> Crotonoyl-CoA + H2O (R03026, EC 4.2.1.17). Catalysed by 3-hydroxyacyl-CoA dehydrogenase / enoyl-CoA hydratase / 3-hydroxybutyryl-CoA epimerase: JI748_00595.
(S)-3-Hydroxybutanoyl-CoA => Acetoacetyl-CoA. (S)-3-Hydroxybutanoyl-CoA + NAD+ <=> Acetoacetyl-CoA + NADH + H+ (R01975, EC 1.1.1.35). Catalysed by 3-hydroxyacyl-CoA dehydrogenase / enoyl-CoA hydratase / 3-hydroxybutyryl-CoA epimerase: JI748_00595.
Acetoacetyl-CoA => Acetyl-CoA. 2 Acetyl-CoA <=> CoA + Acetoacetyl-CoA (R00238, EC 2.3.1.9). Catalysed by acetyl-CoA C-acetyltransferase: JI748_00600.
5-Hydroxyindoleacetaldehyde => 5-Hydroxyindoleacetate. 5-Hydroxyindoleacetaldehyde + NAD+ + H2O <=> 5-Hydroxyindoleacetate + H+ + NADH (R04903, EC 1.2.1.3). Catalysed by aldehyde dehydrogenase (NAD+): JI748_11740, JI748_12490.

The pathway described above: Tryptophan metabolism - Devosia rhizoryzae
KEGG pathway drh00380
Class: Metabolism > Amino acid metabolism
